Organism: Chondromyces crocatus. Proteins placed by automatic annotation (unreviewed entries).

Sub-pathway: sulfite from sulfate
Step 1 of 3: sulfate adenylyltransferase (EC 2.7.7.4). Genes: cysD (CMC5_000790, A0A0K1E5J6), cysN (CMC5_000800, A0A0K1E5W6)
  sulfate + ATP + H(+) = adenosine 5'-phosphosulfate + diphosphate [RHEA:18133]
Step 2 of 3: adenylyl-sulfate kinase (EC 2.7.1.25). Genes: cysC (CMC5_032980, A0A0K1EE60)
  adenosine 5'-phosphosulfate + ATP = 3'-phosphoadenylyl sulfate + ADP + H(+) [RHEA:24152]

Pathway: hydrogen sulfide biosynthesis (sulfur metabolism) in Chondromyces crocatus.
